Coenzyme A biosynthesis in Paludibacter propionicigenes WB4

Class: Cofactor biosynthesis. Proteins placed by automatic annotation (unreviewed entries).

Sub-pathway: CoA from (R)-pantothenate
Step 1 of 5: pantothenate kinase (EC 2.7.1.33). Genes: coaX (Palpr_1207, E4T3R0)
  (R)-pantothenate + ATP = (R)-4'-phosphopantothenate + ADP + H(+) [RHEA:16373]
Step 3 of 5: phosphopantothenoylcysteine decarboxylase (EC 4.1.1.36); phosphopantothenate--cysteine ligase (CTP) (EC 6.3.2.5). Genes: coaBC (Palpr_0929, E4T2Y5)
  N-[(R)-4-phosphopantothenoyl]-L-cysteine + H(+) = (R)-4'-phosphopantetheine + CO2 [RHEA:16793]
  (R)-4'-phosphopantothenate + L-cysteine + CTP = N-[(R)-4-phosphopantothenoyl]-L-cysteine + CMP + diphosphate + H(+) [RHEA:19397]
Step 4 of 5: pantetheine-phosphate adenylyltransferase (EC 2.7.7.3). Genes: coaD (Palpr_2495, E4T7D3)
  (R)-4'-phosphopantetheine + ATP + H(+) = 3'-dephospho-CoA + diphosphate [RHEA:19801]
Step 5 of 5: dephospho-CoA kinase (EC 2.7.1.24). Genes: coaE (Palpr_0851, E4T2Q9)
  3'-dephospho-CoA + ATP = ADP + CoA + H(+) [RHEA:18245]
